Clusters of the STRING functional association network
Organism: Bacteroides ovatus
Each line gives the genes, then the name.

ALJ44815.1, ALJ44890.1, ALJ44938.1, ALJ44995.1, ALJ45115.1, ALJ45216.1, ALJ45217.1, ALJ45577.1, ALJ45838.1, ALJ46011.1, ALJ46037.1, ALJ46139.1, ALJ46140.1, ALJ46159.1, xerD_1, ALJ46213.1, ALJ46227.1, ALJ46228.1, ALJ46230.1, ALJ46527.1, ALJ46583.1, xerD_2, ALJ47038.1, ALJ47039.1, ALJ47040.1, ALJ47041.1, ALJ47042.1, xerD_3, ALJ47079.1, ALJ47241.1, ALJ47242.1, ALJ47791.1, ALJ48173.1, ALJ48229.1, ALJ48715.1, ALJ48743.1, ALJ48844.1, ALJ48845.1, ALJ48846.1, ALJ48848.1, xerD_7, ALJ48854.1, ALJ49001.1, ALJ49290.1, ALJ49392.1, xerC_4, xerC_5, xerC_6, ALJ49406.1 -> Mixed, incl. Pfam phage integrase family, and Helix-turn-helix domain
ALJ44815.1, ALJ44890.1, ALJ44995.1, ALJ45115.1, ALJ45838.1, ALJ46011.1, ALJ46037.1, ALJ46159.1, xerD_1, ALJ46230.1, ALJ46583.1, xerD_2, ALJ47038.1, ALJ47039.1, ALJ47040.1, ALJ47041.1, ALJ47042.1, xerD_3, ALJ47079.1, ALJ47242.1, ALJ48173.1, ALJ48229.1, ALJ48715.1, ALJ48743.1, ALJ48844.1, ALJ48845.1, ALJ48846.1, ALJ48848.1, xerD_7, ALJ48854.1, ALJ49001.1, ALJ49290.1, ALJ49392.1, xerC_4, xerC_5, xerC_6, ALJ49406.1 -> Pfam phage integrase family, and Helix-turn-helix domain
ALJ44815.1, ALJ44890.1, ALJ44995.1, ALJ45115.1, ALJ45838.1, ALJ46011.1, ALJ46037.1, ALJ46159.1, xerD_1, ALJ46230.1, ALJ46583.1, xerD_2, ALJ47079.1, ALJ47242.1, ALJ48173.1, ALJ48229.1, ALJ48715.1, ALJ48743.1, ALJ48844.1, ALJ48845.1, ALJ48846.1, ALJ48848.1, xerD_7, ALJ48854.1, ALJ49001.1, ALJ49290.1, ALJ49392.1, xerC_4, xerC_5, xerC_6, ALJ49406.1 -> Pfam phage integrase family, and Helix-turn-helix domain
ALJ44815.1, ALJ44890.1, ALJ45115.1, ALJ45838.1, ALJ46037.1, ALJ46159.1, xerD_1, ALJ46230.1, ALJ46583.1, ALJ47079.1, ALJ47242.1, ALJ48173.1, ALJ48229.1, ALJ48715.1, ALJ48743.1, ALJ48844.1, ALJ48845.1, ALJ48846.1, ALJ48854.1, ALJ49001.1, ALJ49392.1, xerC_4, xerC_5, xerC_6, ALJ49406.1 -> Pfam phage integrase family, and Helix-turn-helix domain
ALJ44815.1, ALJ44890.1, ALJ45115.1, ALJ45838.1, ALJ46159.1, xerD_1, ALJ46230.1, ALJ46583.1, ALJ47242.1, ALJ48173.1, ALJ48229.1, ALJ48715.1, ALJ48743.1, ALJ48854.1, ALJ49001.1, ALJ49392.1, xerC_4, xerC_5, xerC_6, ALJ49406.1 -> Pfam phage integrase family, and Phage integrase SAM-like domain
ALJ44815.1, ALJ45838.1, ALJ47242.1, ALJ48173.1, ALJ48229.1, ALJ48715.1, ALJ48743.1, ALJ48854.1, ALJ49001.1, ALJ49392.1, xerC_4, xerC_5, xerC_6, ALJ49406.1 -> Mixed, incl. Phage integrase SAM-like domain, and Integrase activity
ALJ45838.1, ALJ47242.1, ALJ48229.1, ALJ48743.1, ALJ48854.1, xerC_5, xerC_6, ALJ49406.1 -> Mixed, incl. Integrase activity, and Arm, DNA-binding domain
ALJ46037.1, ALJ47079.1, ALJ48844.1, ALJ48845.1, ALJ48846.1 -> DNA primase activity, and Pfam phage integrase family
ALJ47038.1, ALJ47039.1, ALJ47040.1, ALJ47041.1, ALJ47042.1, xerD_3 -> Mixed, incl. Phage antirepressor protein KilAC domain, and Helix-turn-helix domain
ALJ44938.1, ALJ45216.1, ALJ45217.1, ALJ45577.1, ALJ46139.1, ALJ46140.1, ALJ46213.1, ALJ46227.1, ALJ46228.1, ALJ46527.1, ALJ47241.1, ALJ47791.1 -> Mixed, incl. OmpA family, and Protein of unknown function DUF3575
ALJ45216.1, ALJ45217.1, ALJ46139.1, ALJ46140.1, ALJ46213.1, ALJ47791.1 -> Domain of unknown function DUF3868, and Protein of unknown function DUF3575
bcp, ALJ49389.1, ALJ49390.1, ALJ49394.1, ALJ49395.1, ALJ49396.1, ALJ49397.1, ALJ49398.1, ALJ49399.1, pinR, ALJ49401.1 -> Mostly uncharacterized, incl. HslJ-like superfamily, and Peroxiredoxin, AhpC-type
ALJ49394.1, ALJ49395.1, ALJ49396.1, ALJ49397.1, ALJ49398.1, ALJ49399.1 -> Mixed, incl. Bacterial mobilisation protein (MobC), and Primase, C-terminal 2
ALJ46726.1, ycfH, ALJ46729.1, ALJ46730.1, sdsA, patA_3, uppS -> Mixed, incl. Polyprenyl synthetase, and TatD related DNase
ALJ45684.1, ALJ45685.1, ALJ45686.1, ALJ45687.1, ALJ45689.1, ALJ45690.1, ALJ45694.1, ALJ45705.1, ALJ45707.1, ALJ45711.1, ALJ45712.1, ALJ45715.1, ALJ46116.1, ALJ47110.1, ALJ47111.1, ALJ47113.1, ALJ47114.1, ALJ47115.1, ALJ47118.1, ALJ47119.1, ALJ47120.1, ALJ47124.1, ALJ47126.1, ALJ47127.1, ALJ47201.1, xerD_6, xerC_3, ALJ48747.1, ALJ48750.1, ALJ48752.1, ALJ48753.1, ALJ48754.1, ALJ48755.1, ALJ48756.1, ALJ48757.1, ALJ48813.1, ALJ48815.1, ALJ48824.1, ALJ48826.1, ALJ48827.1, ALJ48828.1, hindIIIM, ALJ48830.1, ALJ48831.1, ALJ48832.1, ALJ48833.1, ALJ48834.1, ALJ48835.1, ALJ48836.1, ALJ48837.1, ALJ48838.1, ALJ48839.1, ALJ48840.1, ALJ48841.1, ALJ48842.1, ALJ48850.1 -> Mixed, incl. Organelle organization, and DNA alkylation
ALJ45684.1, ALJ45685.1, ALJ45686.1, ALJ45687.1, ALJ45689.1, ALJ45690.1, ALJ45694.1, ALJ45705.1, ALJ45707.1, ALJ45711.1, ALJ45712.1, ALJ45715.1, ALJ46116.1, ALJ47110.1, ALJ47111.1, ALJ47113.1, ALJ47114.1, ALJ47115.1, ALJ47118.1, ALJ47119.1, ALJ47120.1, ALJ47124.1, ALJ47126.1, ALJ47127.1, ALJ47201.1, xerD_6, xerC_3, ALJ48747.1, ALJ48750.1, ALJ48813.1, ALJ48815.1, ALJ48824.1, ALJ48826.1, ALJ48827.1, ALJ48828.1, hindIIIM, ALJ48830.1, ALJ48831.1, ALJ48832.1, ALJ48833.1, ALJ48834.1, ALJ48835.1, ALJ48836.1, ALJ48837.1, ALJ48838.1, ALJ48839.1, ALJ48840.1, ALJ48841.1, ALJ48842.1 -> Mixed, incl. Organelle organization, and Domain of unknown function (DUF4138)
ALJ45684.1, ALJ45685.1, ALJ45686.1, ALJ45687.1, ALJ45689.1, ALJ45690.1, ALJ45694.1, ALJ45705.1, ALJ45707.1, ALJ45711.1, ALJ45712.1, ALJ45715.1, ALJ46116.1, ALJ47110.1, ALJ47111.1, ALJ47113.1, ALJ47114.1, ALJ47115.1, ALJ47118.1, ALJ47119.1, ALJ47120.1, ALJ47124.1, ALJ47126.1, ALJ47127.1, ALJ47201.1, ALJ48750.1, ALJ48813.1, ALJ48815.1 -> Mostly uncharacterized, incl. Exodeoxyribonuclease V complex, and ATPase MipZ
ALJ46116.1, ALJ47110.1, ALJ47111.1, ALJ47113.1, ALJ47114.1, ALJ47115.1, ALJ47118.1, ALJ47119.1, ALJ47120.1, ALJ47124.1, ALJ47126.1, ALJ47127.1, ALJ47201.1, ALJ48750.1, ALJ48813.1, ALJ48815.1 -> Mostly uncharacterized, incl. Exodeoxyribonuclease V complex, and ATPase MipZ
ALJ47110.1, ALJ47111.1, ALJ47113.1, ALJ47114.1, ALJ47115.1, ALJ47118.1, ALJ47119.1, ALJ47120.1, ALJ47124.1, ALJ47126.1, ALJ47127.1 -> Mostly uncharacterized, incl. ATPase MipZ, and Conjugative transposon, TraM
ALJ47110.1, ALJ47111.1, ALJ47113.1, ALJ47114.1, ALJ47115.1 -> Mixed, incl. Conjugative transposon, TraM  , and Domain of unknown function (DUF4138)
ALJ45684.1, ALJ45685.1, ALJ45686.1, ALJ45687.1, ALJ45689.1, ALJ45690.1, ALJ45694.1, ALJ45705.1, ALJ45707.1, ALJ45711.1, ALJ45712.1, ALJ45715.1 -> Mostly uncharacterized, incl. ATPase MipZ, and Conjugative transposon, TraM
ALJ45694.1, ALJ45705.1, ALJ45707.1, ALJ45711.1, ALJ45712.1 -> Mixed, incl. ATPase MipZ, and Domain of unknown function (DUF4134)
ALJ48824.1, ALJ48826.1, ALJ48827.1, ALJ48828.1, hindIIIM, ALJ48830.1, ALJ48831.1, ALJ48832.1, ALJ48833.1, ALJ48834.1, ALJ48835.1, ALJ48836.1, ALJ48837.1, ALJ48838.1, ALJ48839.1, ALJ48840.1, ALJ48841.1, ALJ48842.1 -> Mostly uncharacterized, incl. DNA alkylation, and Protein of unknown function DUF4134
ALJ48824.1, ALJ48826.1, ALJ48827.1, ALJ48828.1, hindIIIM, ALJ48830.1, ALJ48831.1, ALJ48832.1, ALJ48833.1, ALJ48834.1, ALJ48839.1 -> Mixed, incl. Domain of unknown function (DUF4138), and DNA alkylation
ALJ48824.1, ALJ48828.1, ALJ48830.1, ALJ48833.1, ALJ48839.1 -> Mixed, incl. Domain of unknown function (DUF4138), and Protein transmembrane transport
ALJ48752.1, ALJ48753.1, ALJ48754.1, ALJ48755.1, ALJ48756.1, ALJ48757.1, ALJ48850.1 -> Mixed, incl. Site-specific DNA-methyltransferase (adenine-specific) activity, and Bacterial mobilisation protein (MobC)
ALJ47108.1, ALJ47109.1, ALJ47112.1, ALJ47116.1, ltrA_1 -> Mixed, incl. HNH nucleases
ALJ45700.1, ALJ45701.1, ALJ45702.1, xerC_1, ALJ45704.1, ALJ45706.1, ALJ45708.1, ALJ45709.1, ALJ45710.1, ALJ45713.1 -> Mixed, incl. Helix-turn-helix domain, and Regulation of DNA recombination
ALJ45700.1, ALJ45701.1, ALJ45702.1, xerC_1, ALJ45704.1 -> Regulation of DNA recombination, and Helix-turn-helix domain
ALJ45630.1, pcrA, ALJ45632.1, ALJ47222.1, helD -> DNA helicase, UvrD/REP type, and Polymerase, nucleotidyl transferase domain
ALJ49558.1, ALJ49559.1, ALJ49560.1, ALJ49561.1, ALJ49562.1 -> Mixed, incl. Protein of unknown function DUF4248, and Peptidoglycan recognition protein family domain, metazoa/bacteria
ALJ45688.1, ALJ45691.1, ALJ45692.1, ALJ45693.1, secD -> Uncharacterized
ALJ45672.1, ALJ45673.1, ALJ45674.1, ALJ45675.1, traC_1, ALJ45677.1, mutS_1, ALJ45679.1, ALJ45680.1, ALJ45681.1, ALJ45682.1, rghR, traC_2, ALJ48791.1, ALJ48792.1, mepM_2, mutS_5, ALJ48795.1, ALJ48796.1, ALJ48797.1, ALJ48798.1, ALJ48799.1, ALJ48800.1, ALJ48801.1, ALJ48802.1, ALJ48803.1, ALJ48804.1, ALJ48805.1, mepM_3 -> Mixed, incl. Exodeoxyribonuclease V complex, and Amidase activity
traC_2, ALJ48791.1, ALJ48792.1, mepM_2, mutS_5, ALJ48795.1, ALJ48796.1, ALJ48797.1, ALJ48798.1, ALJ48799.1, ALJ48800.1, ALJ48801.1, ALJ48802.1, ALJ48803.1, ALJ48804.1, ALJ48805.1 -> Mostly uncharacterized, incl. Exodeoxyribonuclease V complex, and Amidase activity
ALJ48798.1, ALJ48799.1, ALJ48800.1, ALJ48801.1, ALJ48802.1 -> Mixed, incl. Toxin metabolic process, and Exodeoxyribonuclease V complex
ALJ48792.1, mepM_2, mutS_5, ALJ48795.1, ALJ48796.1 -> Mixed, incl. Amidase activity, and Peptidase M23
ALJ45672.1, ALJ45673.1, ALJ45674.1, ALJ45675.1, traC_1, ALJ45677.1, mutS_1, ALJ45679.1, ALJ45681.1, ALJ45682.1, rghR -> Mixed, incl. Exodeoxyribonuclease V complex, and MutS domain I
ALJ45673.1, ALJ45674.1, ALJ45675.1, traC_1, ALJ45677.1, mutS_1 -> Mixed, incl. MutS domain I, and DNA topoisomerase type I (single strand cut, ATP-independent) activity
ALJ44706.1, ALJ45035.1, ALJ45036.1, ALJ45037.1, ALJ45038.1, ALJ45039.1, ALJ45738.1, higB_1, ALJ45740.1, higB-2, ALJ46421.1, ALJ46425.1, ALJ46658.1, ALJ46659.1, ALJ46662.1, hipA_1, hipA_2, ALJ46665.1, ALJ46666.1, ALJ46973.1, ALJ46974.1, ALJ46975.1, ALJ47710.1, ALJ47858.1, ALJ47859.1, ALJ47860.1, ALJ47941.1, ALJ47942.1, ALJ47943.1, ALJ48652.1, ALJ48653.1, ALJ48654.1, ALJ48655.1, ALJ49313.1, ALJ49315.1, ALJ49316.1, ALJ49317.1, ALJ49318.1, ALJ49319.1 -> Mixed, incl. Helix-turn-helix XRE-family like proteins, and HipA-like, C-terminal
ALJ45035.1, ALJ45036.1, ALJ45037.1, ALJ45038.1, ALJ45039.1, ALJ46658.1, ALJ46659.1, ALJ46662.1, hipA_1, hipA_2, ALJ46665.1, ALJ46666.1, ALJ46973.1, ALJ46974.1, ALJ46975.1, ALJ47710.1, ALJ47858.1, ALJ47859.1, ALJ47860.1, ALJ48652.1, ALJ48653.1, ALJ48654.1, ALJ48655.1, ALJ49313.1, ALJ49315.1, ALJ49316.1, ALJ49317.1, ALJ49318.1, ALJ49319.1 -> Mixed, incl. Helix-turn-helix XRE-family like proteins, and HipA-like, C-terminal
